FUOM
Organism: Homo sapiens

Predicted complexes listed under this subunit:
1. FUOM, GBX1 [hu.MAP3]
2. FUOM, GBX2, GBX1 [hu.MAP3]